A KEGG organism pathway
Organism: Candidatus Riesia sp. GBBU (Prokaryotes > Bacteria > Enterobacteria > Riesia)
Derived from the reference map by orthology, which does not show that the pathway is active here.
Only part of this genome's gene assignments is listed here.

Reactions:
  (S)-2-Aminobutanoate => gamma-L-Glutamyl-L-2-aminobutyrate. ATP + L-Glutamate + (S)-2-Aminobutanoate <=> ADP + Orthophosphate + gamma-L-Glutamyl-L-2-aminobutyrate (R10993, EC 6.3.2.2). Catalysed by glutamate---cysteine ligase: AOQ88_00075.
  3-Sulfino-L-alanine => 3-Sulfinylpyruvate. 3-Sulfino-L-alanine + 2-Oxoglutarate <=> 3-Sulfinylpyruvate + L-Glutamate (R02619, EC 2.6.1.1). Catalysed by aspartate aminotransferase: AOQ88_00635.
  L-Cysteine <=> Mercaptopyruvate. L-Cysteine + 2-Oxoglutarate <=> Mercaptopyruvate + Glutamate (R00896, EC 2.6.1.1). Catalysed by aspartate aminotransferase: AOQ88_00635.
  L-Cysteate <=> 3-Sulfopyruvate. L-Cysteate + 2-Oxoglutarate <=> 3-Sulfopyruvate + L-Glutamate (R02433, EC 2.6.1.1). Catalysed by aspartate aminotransferase: AOQ88_00635.

Name of this pathway: Cysteine and methionine metabolism - Candidatus Riesia sp. GBBU
KEGG pathway rig00270
Class: Metabolism > Amino acid metabolism
